2763654.3 (emmamglass/ProbioticsAndWomensHealth): Histidine metabolism
Organism: Luoshenia tenuis
12 reactions and 14 genes.
The model file names no subsystems; reactions are grouped by the subsystem or pathway that their identifiers have in BiGG, VMH, KEGG or MetaCyc, so a group may be only a fragment of its pathway.
The model names genes by KEGG entries, such as cthd:CDO33_17985. These are probably homologs, not this organism's own genes.

reaction | equation | compartment | EC | gene rule | PMID
Phosphoribosyladenosine Triphosphate:Pyrophosphate Phosphoribosyltransferase | ATP + PRPP → PPi + H+ + Phosphoribosyl-ATP | cytosol | 2.4.2.17 | cthd:CDO33_17985 or mas:Mahau_0264 | -
Phosphoribosyl-Atp Pyrophosphatase | Phosphoribosyl-ATP + H2O → Phosphoribosyl-AMP + PPi + 2 H+ | cytosol | 3.6.1.31 | vff:VITFI_CDS0187 or awo:Awo_c22270 | -
1-(5-phospho-D-ribosyl)-AMP 1,6-hydrolase | H2O + Phosphoribosyl-AMP ⇌ phosphoribosylformiminoaicar-phosphate | cytosol | 3.5.4.19 | vff:VITFI_CDS0187 or awo:Awo_c22270 | -
1-(5-Phosphoribosyl)-5-[(5-Phosphoribosylamino)Methylideneamino]Imidazole-4-Carboxamide Ketol-Isomerase | phosphoribosylformiminoaicar-phosphate ⇌ phosphoribulosylformimino-AICAR-phosphate | cytosol | 5.3.1.16 | mas:Mahau_0268 | -
GLUTAMIDOTRANS-RXN | L-Glutamine + phosphoribulosylformimino-AICAR-phosphate → D-erythro-imidazol-glycerol-phosphate + L-Glutamate + H+ + AICAR | cytosol | 2.4.2.-, 4.1.3.-, 4.3.2.10 | pls:VT03_18140 or mas:Mahau_0269 | -
5-Amino-2-oxopentanoate:2-oxoglutarate aminotransferase | imidazole acetol-phosphate + L-Glutamate ⇌ L-histidinol-phosphate + 2-Oxoglutarate | cytosol | 2.6.1.9 | pig:EGT29_19810 | -
HISTIDPHOS-RXN | H2O + L-histidinol-phosphate → Phosphate + L-Histidinol | cytosol | 3.1.3.15 | cth:Cthe_0724 or pod:PODO_07470 | -
Histidinol dehydrogenase | L-Histidinol + NAD ⇌ NADH + H+ + L-Histidinal | cytosol | 1.1.1.23 | ctx:Clo1313_0423 | -
Histidinal dehydrogenase | L-Histidinal + H2O + NAD ⇌ L-Histidine + NADH + 2 H+ | cytosol | 1.1.1.23 | ctx:Clo1313_0423 | -
D-erythro-1-(Imidazol-4-yl)glycerol 3-phosphate hydro-lyase | D-erythro-imidazol-glycerol-phosphate → H2O + imidazole acetol-phosphate | cytosol | 4.2.1.19 | mas:Mahau_0266 | -
Imidazole acetaldehyde:NAD+ oxidoreductase | Imidazole acetaldehyde + H2O + NAD ⇌ 4-Imidazoleacetate + NADH + 2 H+ | cytosol | 1.2.1.3 | ddh:Desde_0807 | -
4-imidazolone-5-propanoate amidohydrolase | 4-Imidazolone-5-propanoate + H2O → N-Formimino-L-glutamate | cytosol | 3.5.2.7 | maad:AZF01_00540 | -